Organism: Selaginella moellendorffii
Source: MapMan bin assignment (PLAZA 5.0)

Genes assigned to this bin (1):
- SMO119G0513

MapMan bin: Cell cycle organisation > mitosis and meiosis > meiotic recombination > meiotic crossover > class I interference-sensitive crossover pathway > SHOC1-PTD heterodimer > component PTD
Identifier: 13.3.5.5.1.4.1
Parent bin: Cell cycle organisation > mitosis and meiosis > meiotic recombination > meiotic crossover > class I interference-sensitive crossover pathway > SHOC1-PTD heterodimer
